Chromatin organisation > post-translational histone modification > histone deacetylation > HD1 histone deacetylase family > class-I histone deacetylase activities > HDA9-PWR deacetylation complex > component HOS15
Chlamydomonas reinhardtii, MapMan bin assignment (PLAZA 5.0)

Identifier: 12.3.2.1.1.1.3
Parent bin: Chromatin organisation > post-translational histone modification > histone deacetylation > HD1 histone deacetylase family > class-I histone deacetylase activities > HDA9-PWR deacetylation complex

Genes assigned to this bin (1):
- CHLRE_12g527500v5 (uncharacterized protein)
